# Lysosome - Phaeoacremonium minimum
KEGG pathway tmn04142
Organism: Phaeoacremonium minimum (Eukaryotes > Fungi > Ascomycetes > Sordariomycetes)
The steps and any description are KEGG's general ones. This genome's genes are matched to them by orthology.
Class: Cellular Processes > Transport and catabolism

Lysosomes are membrane-delimited organelles in animal cells serving as the cell's main digestive compartment to which all sorts of macromolecules are delivered for degradation. They contain more than 40 hydrolases in an acidic environment (pH of about 5). After synthesis in the ER, lysosomal enzymes are decorated with mannose-6-phosphate residues, which are recognized by mannose-6-phosphate receptors in the trans-Golgi network. They are packaged into clathrin-coated vesicles and are transported to late endosomes. Substances for digestion are acquired by the lysosomes via a series of processes including endocytosis, phagocytosis, and autophagy.

Genes:
UCRPA7_1853: putative clathrin heavy chain protein [K04646]
UCRPA7_8236: putative ap-2 complex subunit alpha protein [K11824]
UCRPA7_619: putative ap-2 complex subunit beta protein [K11825]
UCRPA7_414: putative ap-2 complex subunit mu-1 protein [K11826]
UCRPA7_2975: putative ap-2 complex subunit sigma protein [K11827]
UCRPA7_5284: putative ap-3 complex subunit delta protein [K12396]
UCRPA7_8115: putative ap-3 complex beta3b subunit protein [K12397]
UCRPA7_4169: putative adaptor complexes medium subunit family protein [K12398]
UCRPA7_7505: putative ap-3 complex subunit sigma protein [K12399]
UCRPA7_1293: putative vacuolar sorting receptor protein [K10089]
UCRPA7_8380: putative ap-1 complex subunit gamma-1 protein [K12391]
UCRPA7_7136: putative ap-1 complex subunit beta-1 protein [K12392]
UCRPA7_4311: putative ap-1 complex subunit mu-1 protein [K12393]
UCRPA7_1793: putative clathrin coat assembly protein ap19 protein [K12394]
UCRPA7_2515: putative vhs domain-containing protein [K12404]
UCRPA7_4241: protein btn-1 [K12389]
UCRPA7_5088: putative vacuolar protein sorting-associated protein [K18467]
UCRPA7_8180: putative vacuolar protein sorting-associated protein 35 protein [K18468]
UCRPA7_6703: putative vacuolar protein sorting-associated protein 26b-b protein [K18466]
UCRPA7_5292: putative ras-like protein rab7 protein [K07897; EC 3.6.5.2]
UCRPA7_4950: putative vacuolar atp synthase catalytic subunit a protein [K02145; EC 7.1.2.2]
UCRPA7_5133: putative vacuolar atp synthase subunit b protein [K02147]
UCRPA7_7582: putative vacuolar atp synthase subunit c 1 protein [K02148]
UCRPA7_5419: putative vacuolar atp synthase subunit e protein [K02150]
UCRPA7_6870: putative vacuolar atp synthase subunit f protein [K02151]
UCRPA7_5966: putative vacuolar atpase protein [K02152]
UCRPA7_6707: putative vacuolar atp synthase subunit h protein [K02144]
UCRPA7_8242: putative vacuolar atp synthase 98 kda subunit protein [K02154]
UCRPA7_3007: putative vacuolar atp synthase subunit c protein [K03661]
UCRPA7_1699: putative vacuolar atp synthase 16 kda proteolipid subunit protein [K02155]
UCRPA7_3453: putative vacuolar atp synthase 16 kda proteolipid subunit protein [K02155]
UCRPA7_4870: putative vacuolar atp synthase 16 kda proteolipid subunit 2 protein [K02155]
UCRPA7_1046: putative vacuolar atp synthase subunit d protein [K02146]
UCRPA7_7887: putative vesicle-associated membrane protein 725 protein [K08515]
UCRPA7_2057: putative adp-ribosylation factor family protein [K07955]
UCRPA7_8186: putative vacuolar membrane protein [K20179]
UCRPA7_5324: putative vacuolar protein sorting-associated protein [K20180]
UCRPA7_1700: putative vacuolar membrane protein pep3 protein [K20181]
UCRPA7_6529: putative vacuolar protein sorting-associated protein 33a protein [K20182]
UCRPA7_4091: putative spx domain-containing protein [K20183]
UCRPA7_8071: putative vacuolar assembly protein [K20184]
UCRPA7_6762: putative phosphatidylinositol 3-kinase tor2 protein [K07203; EC 2.7.11.1]
UCRPA7_1878: putative wd-repeat protein pop3 protein [K08266]
UCRPA7_3549: putative gtp-binding protein gtr1 protein [K16185]
UCRPA7_6360: putative gtp-binding protein gtr2 protein [K16186]
UCRPA7_561: putative polyphosphoinositide phosphatase protein [K22913; EC 3.1.3.-]
UCRPA7_6125: putative 1-phosphatidylinositol-3-phosphate 5-kinase fab1 protein [K00921; EC 2.7.1.150]
UCRPA7_7312: putative patched sphingolipid transporter protein [K12385]
UCRPA7_8445: putative vacuolar protein sorting-associated protein 13 protein [K19525]
UCRPA7_8585: putative oxysterol-binding protein [K20456]
UCRPA7_1783: putative oxysterol binding protein [K20463]
UCRPA7_1741: putative nucleoside transporter family protein [K15014]
UCRPA7_6947: putative vacuolar amino acid transporter 3 protein [K14209]
UCRPA7_8498: putative vacuolar amino acid transporter 3 protein [K14209]
UCRPA7_1544: putative lysosomal cystine transporter protein [K12386]
UCRPA7_6348: putative carboxypeptidase y protein [K13289; EC 3.4.16.5]
UCRPA7_1709: putative tripeptidyl-peptidase protein [K01279; EC 3.4.14.9]
UCRPA7_3321: putative alkaline serine protease protein [K01279; EC 3.4.14.9]
UCRPA7_4058: putative subtilisin-like protein [K01279; EC 3.4.14.9]
UCRPA7_608: putative tripeptidyl peptidase a protein [K01279; EC 3.4.14.9]
UCRPA7_6236: putative alkaline serine protease protein [K01279; EC 3.4.14.9]
UCRPA7_7176: putative alkaline serine protease protein [K01279; EC 3.4.14.9]
UCRPA7_8582: putative subtilisin-like protein [K01279; EC 3.4.14.9]
UCRPA7_3114: putative tissue alpha-l-fucosidase protein [K01206; EC 3.2.1.51]
UCRPA7_4364: putative tissue alpha-l-fucosidase protein [K01206; EC 3.2.1.51]
UCRPA7_6515: putative glycoside hydrolase family 20 protein [K12373; EC 3.2.1.52]
UCRPA7_6770: putative beta-n-acetylhexosaminidase protein [K12373; EC 3.2.1.52]
UCRPA7_3915: putative glycoside hydrolase family 2 protein [K01192; EC 3.2.1.25]
UCRPA7_6624: putative beta-mannosidase protein [K01192; EC 3.2.1.25]
UCRPA7_8484: putative glycoside hydrolase family 2 protein [K01192; EC 3.2.1.25]
UCRPA7_1159: putative n-sulfoglucosamine sulfohydrolase protein [K01565; EC 3.10.1.1]
UCRPA7_4918: putative sterol esterase tgl1 protein [K01052; EC 3.1.1.13]
UCRPA7_4949: putative sphingomyelin phosphodiesterase protein [K12350; EC 3.1.4.12]
UCRPA7_8444: putative n -(beta-n-acetylglucosaminyl)-l-asparaginase protein [K01444; EC 3.5.1.26]
UCRPA7_3329: putative palmitoyl-protein thioesterase 1 protein [K01074; EC 3.1.2.22]
